Organism: Nocardiopsis metallicus. Proteins placed by automatic annotation (unreviewed entries).

Sub-pathway: D-alanine from L-alanine
Step 1 of 1: alanine racemase (EC 5.1.1.1). Genes: HNR07_004127 (A0A840W7J4)
  L-alanine = D-alanine [RHEA:20249]

Pathway: D-alanine biosynthesis (amino-acid biosynthesis) in Nocardiopsis metallicus.
